UDP-alpha-D-xylose biosynthesis in Rhodobacter ferrooxidans

Class: Nucleotide-sugar biosynthesis. Proteins placed by automatic annotation (unreviewed entries).

Other members. Genes: Rsw2DRAFT_0725 (C8RY47), Rsw2DRAFT_2870 (C8S492)
